# Fructose and mannose metabolism - Bartonella krasnovii OE 1-1
KEGG pathway barn00051
Organism: Bartonella krasnovii OE 1-1 (Prokaryotes > Bacteria > Alphaproteobacteria > Bartonella)
Derived from the reference map by orthology, which does not show that the pathway is active here.
Class: Metabolism > Carbohydrate metabolism

## Reactions
* D-Fructose 1,6-bisphosphate => D-Fructose 6-phosphate. D-Fructose 1,6-bisphosphate + H2O <=> D-Fructose 6-phosphate + Orthophosphate (R00762, EC 3.1.3.11). Catalysed by fructose-1,6-bisphosphatase II / sedoheptulose-1,7-bisphosphatase: glpX (D1092_03300).
* D-Fructose 1,6-bisphosphate <=> D-Glyceraldehyde 3-phosphate. D-Fructose 1,6-bisphosphate <=> Glycerone phosphate + D-Glyceraldehyde 3-phosphate (R01068, EC 4.1.2.13). Catalysed by fructose-bisphosphate aldolase, class I: D1092_07745.
* D-Glyceraldehyde 3-phosphate <=> Glycerone phosphate (R01015, EC 5.3.1.1). Catalysed by triosephosphate isomerase (TIM): D1092_02290.
* D-Fructose 1-phosphate <=> Glycerone phosphate + D-Glyceraldehyde (R02568, EC 4.1.2.13). Catalysed by fructose-bisphosphate aldolase, class I: D1092_07745.
* D-Mannose => D-Mannose 6-phosphate. Protein N(pi)-phospho-L-histidine + D-Mannose <=> Protein histidine + D-Mannose 6-phosphate (R02630, EC 2.7.1.191). Catalysed by mannose PTS system EIIA component: D1092_08955.
